1,2-propanediol degradation in Aeoliella mucimassa

Class: Polyol metabolism. Proteins placed by automatic annotation (unreviewed entries).

Member: phosphate propanoyltransferase (EC 2.3.1.222). Genes: pduL (Pan181_29900, A0A518APY0)
  propanoyl-CoA + phosphate = propanoyl phosphate + CoA [RHEA:28046]
